One subsystem of EMBL GEMs Rheinheimera baltica DSM 14885, a genome-scale metabolic model of Rheinheimera baltica DSM 14885: 38 reactions and 35 genes.
The model file names no subsystems; reactions are grouped by the subsystem or pathway that their identifiers have in BiGG, VMH, KEGG or MetaCyc, so a group may be only a fragment of its pathway.

1. Adenosylmethionine decarboxylase, EC 4.1.1.50
   S-Adenosyl-L-methionine + H+ → S-Adenosylmethioninamine + CO2  (cytosol)
   Genes: WP_027670255.1

2. Spermidine synthase, EC 2.5.1.16
   S-Adenosylmethioninamine + Putrescine → 5-Methylthioadenosine + H+ + Spermidine  (cytosol)
   Genes: WP_027671418.1

3. Methylthioadenosine nucleosidase, EC 3.2.2.9
   5-Methylthioadenosine + H2O → 5-Methylthio-D-ribose + Adenine  (cytosol)
   Genes: WP_027669779.1

4. 5-methylthioribose kinase, EC 2.7.1.100
   5-Methylthio-D-ribose + ATP → ADP + H+ + 5-Methylthio-5-deoxy-D-ribose 1-phosphate  (cytosol)
   Genes: WP_027671886.1

5. 5-methylthioribose-1-phosphate isomerase, EC 5.3.1.23
   5-Methylthio-5-deoxy-D-ribose 1-phosphate ⇌ 5-Methylthio-5-deoxy-D-ribulose 1-phosphate  (cytosol)
   Genes: WP_027671885.1

6. 5-Methylthio-5-deoxy-D-ribulose 1-phosphate dehydratase, EC 4.2.1.109
   5-Methylthio-5-deoxy-D-ribulose 1-phosphate → H2O + 2,3-diketo-5-methylthio-1-phosphopentane  (cytosol)
   Genes: WP_037054441.1

7. 2 3 diketo 5 methylthio 1 phosphopentane degradation reaction
   3 H2O + 2,3-diketo-5-methylthio-1-phosphopentane → Formate + 6 H+ + Phosphate + 2-keto-4-methylthiobutyrate  (cytosol)

8. 2-keto-4-methylthiobutyrate transamination, EC 2.6.1.5, 2.6.1.57
   L-Glutamate + 2-keto-4-methylthiobutyrate → 2-Oxoglutarate + L-Methionine  (cytosol)
   Genes: WP_027671567.1

9. Acetylornithine transaminase, EC 2.6.1.11
   N2-Acetyl-L-ornithine + 2-Oxoglutarate ⇌ N-Acetyl-L-glutamate 5-semialdehyde + L-Glutamate  (cytosol)
   Genes: WP_027671877.1 or WP_037053738.1

10. N-acetyl-g-glutamyl-phosphate reductase, EC 1.2.1.38
   N-Acetyl-L-glutamate 5-semialdehyde + NADP+ + Phosphate ⇌ N-Acetyl-L-glutamyl 5-phosphate + H+ + NADPH  (cytosol)
   Genes: WP_051219737.1

11. N-acetylornithine deacetylase
   N-Acetyl-L-glutamate 5-semialdehyde + H2O → Acetate + L-Glutamate 5-semialdehyde  (cytosol)

12. L-glutamate 5-semialdehyde dehydratase (spontaneous)
   L-Glutamate 5-semialdehyde → 1-Pyrroline-5-carboxylate + H+ + H2O  (cytosol)
   Genes: none (spontaneous)

13. 1-pyrroline-5-carboxylate dehydrogenase, EC 1.5.1.12
   1-Pyrroline-5-carboxylate + 2 H2O + NAD+ → L-Glutamate + H+ + NADH  (cytosol)
   Genes: WP_027670701.1 or WP_027671367.1 or WP_037053414.1

14. N-acetylglutamate synthase, EC 2.3.1.1
   Acetyl-CoA + L-Glutamate → N-Acetyl-L-glutamate + CoA + H+  (cytosol)
   Genes: WP_027670611.1

15. Acetylglutamate kinase, EC 2.7.2.8
   N-Acetyl-L-glutamate + ATP → N-Acetyl-L-glutamyl 5-phosphate + ADP  (cytosol)
   Genes: WP_027670228.1

16. Glutamate 5-kinase, EC 2.7.2.11
   ATP + L-Glutamate → ADP + L-Glutamate 5-phosphate  (cytosol)
   Genes: WP_027670613.1

17. Glutamate-5-semialdehyde dehydrogenase, EC 1.2.1.41
   L-Glutamate 5-phosphate + H+ + NADPH → L-Glutamate 5-semialdehyde + NADP+ + Phosphate  (cytosol)
   Genes: WP_027669692.1

18. Pyrroline-5-carboxylate reductase, EC 1.5.1.2
   1-Pyrroline-5-carboxylate + 2 H+ + NADPH → NADP+ + L-Proline  (cytosol)
   Genes: WP_027669617.1

19. Proline dehydrogenase, EC 1.5.99.8
   FAD + L-Proline → 1-Pyrroline-5-carboxylate + FADH2 + H+  (cytosol)
   Genes: WP_027670701.1 or WP_027671367.1

20. Putrescine Transaminase, EC 2.6.1.82
   2-Oxoglutarate + Putrescine → 4-Aminobutanal + L-Glutamate  (cytosol)

21. Aminobutyraldehyde dehydrogenase, EC 1.2.1.3
   4-Aminobutanal + H2O + NAD+ → 4-Aminobutanoate + 2 H+ + NADH  (cytosol)
   Genes: WP_037053414.1

22. Succinylornithine transaminase, EC 2.6.1.81
   2-Oxoglutarate + N2-Succinyl-L-ornithine → L-Glutamate + N2-Succinyl-L-glutamate 5-semialdehyde  (cytosol)
   Genes: WP_027671877.1 or WP_037053738.1

23. Succinylglutamic semialdehyde dehydrogenase, EC 1.2.1.71
   H2O + NAD+ + N2-Succinyl-L-glutamate 5-semialdehyde → 2 H+ + NADH + N2-Succinyl-L-glutamate  (cytosol)
   Genes: WP_027670252.1

24. Succinylglutamate desuccinylase, EC 3.5.1.96
   H2O + N2-Succinyl-L-glutamate → L-Glutamate + Succinate  (cytosol)
   Genes: WP_027670132.1

25. Glutathionylspermidine synthetase, EC 6.3.1.8, 6.3.1.9
   ATP + Reduced glutathione + Spermidine → ADP + Glutathionylspermidine + H+ + Phosphate  (cytosol)
   Genes: WP_027670606.1

26. Glutathionylspermidine amidase, EC 3.5.1.-, 3.5.1.78
   Glutathionylspermidine + H2O → Reduced glutathione + Spermidine  (cytosol)
   Genes: WP_027670606.1

27. Aminopeptidase (pro-gly)
   H2O + L-Prolinylglycine → Glycine + L-Proline  (cytosol)
   Genes: WP_027670120.1 or WP_027670319.1 or WP_027670384.1 or WP_027672094.1

28. Arginine decarboxylase, EC 4.1.1.19
   L-Arginine + H+ → Agmatine + CO2  (periplasm)
   Genes: WP_027671419.1

29. Carbamoyl-phosphate synthase (glutamine-hydrolysing), EC 6.3.5.5
   2 ATP + L-Glutamine + H2O + Bicarbonate → 2 ADP + Carbamoyl phosphate + L-Glutamate + 2 H+ + Phosphate  (cytosol)
   Genes: WP_027669723.1 or WP_027669724.1 or (WP_027669723.1 and WP_027669724.1)

30. Ornithine carbamoyltransferase, EC 2.1.3.3
   Carbamoyl phosphate + Ornithine ⇌ L-Citrulline + H+ + Phosphate  (cytosol)
   Genes: WP_027670229.1

31. Argininosuccinate synthase, EC 6.3.4.5
   L-Aspartate + ATP + L-Citrulline → AMP + N(omega)-(L-Arginino)succinate + H+ + Diphosphate  (cytosol)
   Genes: WP_027670230.1 or WP_027670231.1

32. Argininosuccinate lyase, EC 4.3.2.1
   N(omega)-(L-Arginino)succinate ⇌ L-Arginine + Fumarate  (cytosol)
   Genes: WP_027670231.1

33. Arginine decarboxylase, EC 4.1.1.19
   L-Arginine + H+ → Agmatine + CO2  (cytosol)
   Genes: WP_027671060.1 or WP_027671419.1

34. Agmatinase, EC 3.5.3.11
   Agmatine + H2O → Putrescine + Urea  (cytosol)

35. Arginine succinyltransferase, EC 2.3.1.109
   L-Arginine + Succinyl-CoA → CoA + H+ + N2-Succinyl-L-arginine  (cytosol)
   Genes: WP_027670251.1

36. Succinylarginine dihydrolase, EC 3.5.3.23
   2 H+ + 2 H2O + N2-Succinyl-L-arginine → CO2 + 2 Ammonium + N2-Succinyl-L-ornithine  (cytosol)
   Genes: WP_027671232.1 or WP_027671877.1

37. Succinate-semialdehyde dehydrogenase (NAD), EC 1.2.1.24
   H2O + NAD+ + Succinic semialdehyde → 2 H+ + NADH + Succinate  (cytosol)
   Genes: WP_027670402.1

38. Succinate-semialdehyde dehydrogenase (NADP), EC 1.2.1.79
   H2O + NADP+ + Succinic semialdehyde → 2 H+ + NADPH + Succinate  (cytosol)
   Genes: WP_027670402.1

Genes: WP_037053414.1, WP_027670228.1, WP_027670611.1, WP_027671877.1, WP_037053738.1, WP_027670255.1, WP_051219737.1, WP_027670120.1, WP_027670319.1, WP_027670384.1, WP_027672094.1, WP_027671060.1, WP_027671419.1, WP_027670231.1, WP_027670230.1, WP_027670251.1, WP_027669723.1, WP_027669724.1, WP_027669692.1, WP_027670613.1, WP_027670606.1, WP_037054441.1, WP_027669779.1, WP_027671885.1, WP_027671886.1, WP_027670229.1, WP_027670701.1, WP_027671367.1, WP_027669617.1, WP_027671232.1, WP_027670132.1, WP_027670252.1, WP_027671418.1, WP_027670402.1, WP_027671567.1

Subsystem: Arginine and proline metabolism